Proline biosynthesis in Acaryochloris marina MBIC11017

Genome GCF_000018105.1 (Cyanobacteriota); 3 of 4 orthologous groups present.

- ProB, Glutamate 5-kinase (COG0263; EC 2.7.2.11): AM1_RS21200 (WP_012164949.1, 371 aa)
  L-glutamate + ATP = L-glutamyl 5-phosphate + ADP
- ProA, Gamma-glutamyl phosphate reductase (COG0014; EC 1.2.1.41): AM1_RS04480 (WP_012161607.1, 416 aa), AM1_RS09015 (WP_012162525.1, 431 aa)
  L-glutamate 5-semialdehyde + phosphate + NADP(+) = L-glutamyl 5-phosphate + NADPH + H(+)
- ProC, Pyrroline-5-carboxylate reductase (COG0345; EC 1.5.1.2): AM1_RS24290 (WP_012165570.1, 271 aa)
  (1) L-proline + NAD(+) = (S)-1-pyrroline-5-carboxylate + NADH + 2 H(+). (2) L-proline + NADP(+) = (S)-1-pyrroline-5-carboxylate + NADPH + 2 H(+)
Not found in this genome: OCDMu (COG2423)
